Pentose phosphate pathway in Lactobacillus apis LMG 26964
Subsystem of AGORA2 Lactobacillus apis LMG 26964, a genome-scale metabolic model of Lactobacillus apis LMG 26964, version 2.01. It holds 13 reactions and 10 genes.
Reactions are grouped by the subsystem they have in other AGORA2 strains.

1. Deoxyribokinase, EC 2.7.1.15
   ATP + 2-deoxy-D-ribose -> 2-deoxy-D-ribose 5-phosphate(2-) + ADP + H+  (cytoplasm)
   Genes: CRG87_RS04825

2. beta-D-Glucose-6-phosphateNADP+ 1-oxoreductase, EC 1.1.1.49
   beta-D-glucose 6-phosphate + NADP+ <-> 6-phospho-D-glucono-1,5-lactone + H+ + NADPH  (cytoplasm)
   Genes: CRG87_RS04230

3. 6-Phosphogluconolactonase, EC 3.1.1.31
   6-phospho-D-glucono-1,5-lactone + H2O -> 6-Phospho-D-gluconate + H+  (cytoplasm)
   Genes: CRG87_RS00795

4. glucose 6-phosphate dehydrogenase
   D-Glucose 6-phosphate + NADP+ -> 6-phospho-D-glucono-1,5-lactone + H+ + NADPH  (cytoplasm)
   Genes: CRG87_RS04230

5. Ribokinase, EC 2.7.1.15
   ATP + D-ribose -> ADP + H+ + alpha-D-Ribose 5-phosphate  (cytoplasm)
   Genes: CRG87_RS04825

6. Phosphoribosylpyrophosphate Synthetase, EC 2.7.6.1
   ATP + alpha-D-Ribose 5-phosphate <-> AMP + H+ + 5-Phospho-alpha-D-ribose 1-diphosphate  (cytoplasm)
   Genes: CRG87_RS05310 or CRG87_RS06575

7. Ribose-5-Phosphate Isomerase, EC 5.3.1.6
   alpha-D-Ribose 5-phosphate <-> D-ribulose 5-phosphate(2-)  (cytoplasm)
   Genes: CRG87_RS00275

8. Ribulose 5-Phosphate 3-Epimerase, EC 5.1.3.1
   D-ribulose 5-phosphate(2-) <-> D-xylulose 5-phosphate(2-)  (cytoplasm)
   Genes: CRG87_RS03150

9. Transketolase, EC 2.2.1.1
   alpha-D-Ribose 5-phosphate + D-xylulose 5-phosphate(2-) <-> Glyceraldehyde 3-phosphate + Sedoheptulose 7-phosphate  (cytoplasm)

10. Transaldolase, EC 2.2.1.2
   Glyceraldehyde 3-phosphate + Sedoheptulose 7-phosphate <-> D-Erythrose 4-phosphate + D-Fructose 6-phosphate  (cytoplasm)

11. Sedoheptulose 1,7-bisphosphate D-glyceraldehyde-3-phosphate-lyase, EC 4.1.2.13
   Sedoheptulose 1,7-bisphosphate <-> Dihydroxyacetone phosphate + D-Erythrose 4-phosphate  (cytoplasm)
   Genes: CRG87_RS03705

12. ATPSedoheptulose 7-phosphate 1-phosphotransferase, EC 2.7.1.11
   ATP + Sedoheptulose 7-phosphate -> ADP + H+ + Sedoheptulose 1,7-bisphosphate  (cytoplasm)
   Genes: CRG87_RS01965

13. D-Xylulose 5-phosphate D-glyceraldehyde-3-phosphate-lyase, EC 4.1.2.22
   phosphate + D-xylulose 5-phosphate(2-) -> Acetyl phosphate + Glyceraldehyde 3-phosphate + H2O  (cytoplasm)
   Genes: CRG87_RS00300